2339233.3 (emmamglass/ProbioticsAndWomensHealth): Pyrimidine metabolism
Organism: Enterobacter chuandaensis
74 reactions and 76 genes.
The model file names no subsystems; reactions are grouped by the subsystem or pathway that their identifiers have in BiGG, VMH, KEGG or MetaCyc, so a group may be only a fragment of its pathway.
The model names genes by KEGG entries, such as esh:C1N69_10440. These are probably homologs, not this organism's own genes.

1. 3-Hydroxypropionate:Nadp+ Oxidoreductase, EC 1.1.1.-, 1.1.1.298
   Hydracrylic acid + NADP <=> 3-Oxopropanoate + NADPH + H+  (cytosol)
   Genes: esh:C1N69_10440 or lne:FZC33_01165 or enx:NI40_007650

2. R09983, EC 3.5.1.-
   (2Z)-3-aminoprop-2-enoate + H2O + H+ <=> NH3 + 3-Oxopropanoate  (cytosol)
   Genes: ebg:FAI37_21420

3. 5-Methylcytosine aminohydrolase, EC 3.5.4.1
   5-Methylcytosine + H2O + H+ <=> Thymine + NH3  (cytosol)
   Genes: htq:FRZ44_21780 or eau:DI57_20230

4. Thymidine:Phosphate Deoxy-Alpha-D-Ribosyltransferase, EC 2.4.2.2, 2.4.2.4
   Phosphate + Thymidine <=> deoxyribose-1-phosphate + Thymine  (cytosol)
   Genes: eclx:LI66_03230 or enc:ECL_01149

5. deoxyuridine:orthophosphate 2-deoxy-D-ribosyltransferase, EC 2.4.2.1, 2.4.2.23, 2.4.2.3
   Deoxyuridine + Phosphate <=> Uracil + deoxyribose-1-phosphate  (cytosol)
   Genes: enc:ECL_04964 or enx:NI40_003085 or eclx:LI66_03230 or apv:Apar_0977

6. Uridine:Phosphate Alpha-D-Ribosyltransferase, EC 2.4.2.2, 2.4.2.3
   Uridine + Phosphate <=> Uracil + Ribose 1-phosphate  (cytosol)
   Genes: enc:ECL_04964 or enc:ECL_01149

7. Uracil,Fmnh2:Oxygen Oxidoreductase (Uracil Hydroxylating, Ring-Opening), EC 1.14.99.46
   O2 + Uracil + FMNH2 => (2Z)-3-(carbamoylamino)prop-2-eneperoxoic acid + FMN  (cytosol)
   Genes: lni:CWR52_04090 or ebg:FAI37_21405

8. (Z)-3-ureidoacrylate-peracid amidohydrolase, EC 3.5.1.-, 3.5.1.110
   H2O + (2Z)-3-(carbamoylamino)prop-2-eneperoxoic acid <=> (2Z)-3-aminoprop-2-eneperoxoic acid + H+ + Carbamate  (cytosol)
   Genes: pri:PRIO_2645 or aht:ANTHELSMS3_02580 or ebg:FAI37_21410

9. UMP diphosphorylase, EC 2.4.2.9
   Uracil + PRPP => PPi + H+ + UMP  (cytosol)
   Genes: enc:ECL_03788

10. Rxnqt-4150, EC 3.1.3.5
   UMP + H2O => Phosphate + Uridine  (cytosol)
   Genes: hao:PCC7418_0077 or ebg:FAI37_11380 or ebg:FAI37_08425 or bih:BIP78_1623 or fpla:A4U99_16375 or esh:C1N69_05235 or ebg:FAI37_03480

11. Cytidine Deaminase, EC 3.5.4.5
   H2O + H+ + Cytidine <=> NH3 + Uridine  (cytosol)
   Genes: ebg:FAI37_14090 or dau:Daud_2046

12. ITP:uridine 5'-phosphotransferase, EC 2.7.1.48
   ITP + Uridine <=> H+ + IDP + UMP  (cytosol)
   Genes: enl:A3UG_15250

13. ITP:cytidine 5'-phosphotransferase, EC 2.7.1.48
   ITP + Cytidine <=> CMP + H+ + IDP  (cytosol)
   Genes: enl:A3UG_15250

14. Ump Kinase, EC 2.7.4.14, 2.7.4.22, 2.7.4.4
   ATP + H+ + UMP <=> ADP + UDP  (cytosol)
   Genes: enc:ECL_02744 or ecli:ECNIH5_04070

15. dUTP:uridine 5'-phosphotransferase, EC 2.7.1.48
   Uridine + dUTP <=> H+ + UMP + dUDP  (cytosol)
   Genes: enl:A3UG_15250

16. dGTP:uridine 5'-phosphotransferase, EC 2.7.1.48
   dGTP + Uridine <=> H+ + UMP + dGDP  (cytosol)
   Genes: enl:A3UG_15250

17. GTP:uridine 5'-phosphotransferase, EC 2.7.1.48
   GTP + Uridine <=> GDP + H+ + UMP  (cytosol)
   Genes: enl:A3UG_15250

18. UTP:uridine 5'-phosphotransferase, EC 2.7.1.48
   UTP + Uridine <=> UDP + H+ + UMP  (cytosol)
   Genes: enl:A3UG_15250

19. dCTP:uridine 5'-phosphotransferase, EC 2.7.1.48
   Uridine + dCTP <=> H+ + UMP + dCDP  (cytosol)
   Genes: enl:A3UG_15250

20. dTTP:uridine 5'-phosphotransferase, EC 2.7.1.48
   Uridine + TTP <=> H+ + UMP + dTDP  (cytosol)
   Genes: enl:A3UG_15250

21. ATP:uridine 5'-phosphotransferase, EC 2.7.1.48
   ATP + Uridine <=> ADP + H+ + UMP  (cytosol)
   Genes: enl:A3UG_15250

22. dATP:uridine 5'-phosphotransferase, EC 2.7.1.48
   dATP + Uridine <=> H+ + UMP + dADP  (cytosol)
   Genes: enl:A3UG_15250

23. dATP:cytidine 5'-phosphotransferase, EC 2.7.1.48
   dATP + Cytidine <=> CMP + H+ + dADP  (cytosol)
   Genes: enl:A3UG_15250

24. dTTP:cytidine 5'-phosphotransferase, EC 2.7.1.48
   TTP + Cytidine <=> dTDP + CMP + H+  (cytosol)
   Genes: enl:A3UG_15250

25. Thymidylate Kinase, EC 2.7.4.12, 2.7.4.13, 2.7.4.9
   ATP + H+ + dTMP <=> ADP + dTDP  (cytosol)
   Genes: lni:CWR52_03640 or paut:Pdca_65810

26. Dtdp Phosphotransferase, EC 2.7.4.6
   ATP + dTDP <=> ADP + TTP  (cytosol)
   Genes: enc:ECL_03860

27. 2'-Deoxycytidine diphosphate:oxidized-thioredoxin 2'-oxidoreductase, EC 1.17.4.1
   CDP + trdrd <=> dCDP + H2O + trdox  (cytosol)
   Genes: ecle:ECNIH2_15825 or eau:DI57_01895 or jpo:G7058_09485 or ecln:ECNIH4_07355 or mthn:4412656_03530 or ebg:FAI37_11770

28. Cytidylate Kinase, EC 2.7.4.14, 2.7.4.25
   ATP + H+ + dCMP <=> ADP + dCDP  (cytosol)
   Genes: enc:ECL_02744

29. dCTP:cytidine 5'-phosphotransferase, EC 2.7.1.48
   dCTP + Cytidine <=> CMP + H+ + dCDP  (cytosol)
   Genes: enl:A3UG_15250

30. Dcdp Phosphotransferase, EC 2.7.4.6
   ATP + dCDP <=> ADP + dCTP  (cytosol)
   Genes: enc:ECL_03860

31. Dctp Deaminase, EC 3.5.4.13
   H2O + H+ + dCTP <=> NH3 + dUTP  (cytosol)
   Genes: elg:BH714_11030

32. Dutp Pyrophosphatase, EC 3.6.1.19, 3.6.1.23
   dUTP + H2O => PPi + 2 H+ + dUMP  (cytosol)
   Genes: cst:CLOST_0588 or euz:DVS28_a2095 or ecln:ECNIH4_00695 or eclz:LI64_17705

33. 5,10-Methylenetetrahydrofolate:dUMP C-methyltransferase, EC 2.1.1.45
   5-10-Methylenetetrahydrofolate + dUMP => dTMP + Dihydrofolate  (cytosol)
   Genes: spe:Spro_0319 or ecln:ECNIH4_04680

34. 5'-nucleotidase (dTMP), EC 3.1.3.35, 3.1.3.5
   H2O + dTMP => Thymidine + Phosphate  (cytosol)
   Genes: hao:PCC7418_0077 or ebg:FAI37_11380 or ebg:FAI37_08425 or bih:BIP78_1623 or fpla:A4U99_16375 or echg:FY206_17175 or esh:C1N69_05235 or ebg:FAI37_03480

35. ATP:thymidine 5'-phosphotransferase, EC 2.7.1.21
   Thymidine + ATP <=> dTMP + ADP + H+  (cytosol)
   Genes: ebg:FAI37_16490

36. 5'-Nucleotidase (Dump), EC 3.1.3.5
   H2O + dUMP => Phosphate + Deoxyuridine  (cytosol)
   Genes: hao:PCC7418_0077 or ebg:FAI37_11380 or ebg:FAI37_08425 or bih:BIP78_1623 or fpla:A4U99_16375 or echg:FY206_17175 or esh:C1N69_05235 or ebg:FAI37_03480

37. Deoxycytidine aminohydrolase, EC 3.5.4.14, 3.5.4.5
   H2O + H+ + Deoxycytidine <=> NH3 + Deoxyuridine  (cytosol)
   Genes: ebg:FAI37_14090 or dau:Daud_2046

38. ATP:deoxyuridine 5'-phosphotransferase, EC 2.7.1.21
   ATP + Deoxyuridine <=> ADP + H+ + dUMP  (cytosol)
   Genes: ebg:FAI37_16490

39. ATP:dUMP phosphotransferase, EC 2.7.4.4, 2.7.4.9
   ATP + H+ + dUMP <=> ADP + dUDP  (cytosol)
   Genes: lni:CWR52_03640 or paut:Pdca_65810

40. 2'-Deoxyuridine 5'-diphosphate:oxidized-thioredoxin, EC 1.17.4.1
   trdrd + UDP <=> dUDP + trdox + H2O  (cytosol)
   Genes: ecle:ECNIH2_15825 or eau:DI57_01895 or jpo:G7058_09485 or ecln:ECNIH4_07355 or mthn:4412656_03530 or ebg:FAI37_11770

41. dUTP:cytidine 5'-phosphotransferase, EC 2.7.1.48
   dUTP + Cytidine <=> CMP + H+ + dUDP  (cytosol)
   Genes: enl:A3UG_15250

42. Dudp Phosphotransferase, EC 2.7.4.6
   ATP + dUDP <=> ADP + dUTP  (cytosol)
   Genes: enc:ECL_03860

43. Thioredoxin Reductase (Nadph), EC 1.6.4.5, 1.8.1.9
   NADPH + H+ + trdox <=> NADP + trdrd  (cytosol)
   Genes: sali:L593_11230 or mva:Mvan_1832 or elm:ELI_0642 or chy:CHY_0560 or nmg:Nmag_0784 or mche:BB28_13670 or tac:Ta0984 or git:C6V83_10585 or eclz:LI64_07730 or hdl:HALDL1_09755

44. dGTP:cytidine 5'-phosphotransferase, EC 2.7.1.48
   dGTP + Cytidine <=> CMP + H+ + dGDP  (cytosol)
   Genes: enl:A3UG_15250

45. Cytidine:orthophosphate alpha-D-ribosyltransferase, EC 2.4.2.2
   Cytosine + Ribose 1-phosphate => Phosphate + Cytidine  (cytosol)
   Genes: enc:ECL_01149

46. UTP:cytidine 5'-phosphotransferase, EC 2.7.1.48
   UTP + Cytidine <=> UDP + CMP + H+  (cytosol)
   Genes: enl:A3UG_15250

47. ATP:cytidine 5'-phosphotransferase, EC 2.7.1.-, 2.7.1.213, 2.7.1.48
   ATP + Cytidine <=> ADP + CMP + H+  (cytosol)
   Genes: enl:A3UG_15250

48. GTP:cytidine 5'-phosphotransferase, EC 2.7.1.-, 2.7.1.48
   GTP + Cytidine <=> GDP + CMP + H+  (cytosol)
   Genes: enl:A3UG_15250

49. Ureidoacrylate Amidohydrolase, EC 3.5.1.110
   (2Z)-3-(carbamoylamino)prop-2-enoate + H2O => (2Z)-3-aminoprop-2-enoate + H+ + Carbamate  (cytosol)
   Genes: pri:PRIO_2645 or aht:ANTHELSMS3_02580 or ebg:FAI37_21410

50. 5'-Nucleotidase (Dcmp), EC 3.1.3.-, 3.1.3.5
   dCMP + H2O => Deoxycytidine + Phosphate  (cytosol)
   Genes: hao:PCC7418_0077 or ebg:FAI37_11380 or ebg:FAI37_08425 or bih:BIP78_1623 or fpla:A4U99_16375 or echg:FY206_17175 or esh:C1N69_05235 or ebg:FAI37_03480

51. 2',3'-Cyclic UMP 3'-nucleotidohydrolase, EC 3.1.4.16
   2',3'-Cyclic UMP + H2O <=> 3'-UMP + H+  (cytosol)
   Genes: hao:PCC7418_0077 or end:A4308_00595

52. 3'-nucleotidase (3'-UMP), EC 3.1.3.6
   H2O + 3'-UMP => Phosphate + Uridine  (cytosol)
   Genes: hao:PCC7418_0077 or end:A4308_00595

53. Cytidine-5'-Monophosphate Phosphohydrolase, EC 3.1.3.5, 3.1.3.91
   H2O + CMP => Cytidine + Phosphate  (cytosol)
   Genes: hao:PCC7418_0077 or ebg:FAI37_11380 or ebg:FAI37_08425 or bih:BIP78_1623 or fpla:A4U99_16375 or esh:C1N69_05235 or ebg:FAI37_03480

54. 2',3'-Cyclic CMP 3'-nucleotidohydrolase, EC 3.1.4.16
   2',3'-Cyclic CMP + H2O <=> 3'-CMP + H+  (cytosol)
   Genes: hao:PCC7418_0077 or end:A4308_00595

55. 3'-nucleotidase (3'-cMP), EC 3.1.3.6
   H2O + 3'-CMP => Phosphate + Cytidine  (cytosol)
   Genes: hao:PCC7418_0077 or end:A4308_00595

56. Cytidylate Kinase, EC 2.7.4.14, 2.7.4.25
   ATP + CMP + H+ <=> ADP + CDP  (cytosol)
   Genes: enc:ECL_02744

57. ATP:CDP phosphotransferase, EC 2.7.4.6
   ATP + CDP <=> ADP + CTP  (cytosol)
   Genes: enc:ECL_03860

58. Ctp Diphosphohydrolase (Diphosphate-Forming), EC 3.6.1.-, 3.6.1.65, 3.6.1.8
   CTP + H2O => PPi + CMP + 2 H+  (cytosol)
   Genes: eclx:LI66_17945

59. CTP aminohydrolase, EC 3.5.4.13
   H2O + CTP + H+ <=> NH3 + UTP  (cytosol)
   Genes: elg:BH714_11030

60. Uridine triphosphate pyrophosphohydrolase, EC 3.6.1.19, 3.6.1.8
   H2O + UTP => PPi + 2 H+ + UMP  (cytosol)
   Genes: eclx:LI66_17945

61. CTP synthase, EC 6.3.4.2
   H2O + ATP + L-Glutamine + UTP => ADP + Phosphate + L-Glutamate + CTP + 2 H+  (cytosol)
   Genes: hhm:BN341_18130 or dda:Dd703_3700 or ebg:FAI37_11275

62. Utp:Ammonia Ligase (Adp-Forming), EC 6.3.4.2
   ATP + NH3 + UTP => ADP + Phosphate + CTP + 2 H+  (cytosol)
   Genes: hhm:BN341_18130 or dda:Dd703_3700 or ebg:FAI37_11275

63. ATP:UDP phosphotransferase, EC 2.7.4.6
   ATP + UDP <=> ADP + UTP  (cytosol)
   Genes: enc:ECL_03860

64. OPRT, EC 2.4.2.10
   Orotidylic acid + PPi + H+ <=> PRPP + Orotate  (cytosol)
   Genes: ebg:FAI37_06135

65. (S)-dihydroorotate:quinone oxidoreductase, EC 1.3.5.2
   S-Dihydroorotate + Chinone <=> Orotate + Quinol  (cytosol)
   Genes: enc:ECL_02701

66. (S)-Dihydroorotate:Nad+ Oxidoreductase, EC 1.3.1.14, 1.3.3.2
   NAD + S-Dihydroorotate <=> NADH + H+ + Orotate  (cytosol)
   Genes: metc:MTCT_1105 or thr:TRQ7_03185

67. Udpglucose Pyrophosphohydrolase, EC 3.6.1.45, 3.6.1.8, 3.6.1.9
   H2O + UDP-glucose => 2 H+ + Glucose-1-phosphate + UMP  (cytosol)
   Genes: eclx:LI66_17945

68. Cytidine-5'-Monophosphate Phosphoribohydrolase, EC 3.2.2.10
   H2O + CMP <=> Cytosine + alpha-D-Ribose 5-phosphate  (cytosol)
   Genes: enx:NI40_017780

69. Cytosine aminohydrolase, EC 3.5.4.1
   Cytosine + H2O + H+ => NH3 + Uracil  (cytosol)
   Genes: htq:FRZ44_21780 or eau:DI57_20230

70. CARBPSYN-RXN, EC 6.3.5.5
   H2O + 2 ATP + L-Glutamine + H2CO3 => 2 ADP + Phosphate + L-Glutamate + 2 H+ + Carbamoylphosphate  (cytosol)
   Genes: ern:BFV67_03265 or haxi:HAALTHF_04080n or ern:BFV67_03270

71. ASPCARBTRANS-RXN, EC 2.1.3.2
   L-Aspartate + Carbamoylphosphate => Phosphate + H+ + N-Carbamoyl-L-aspartate  (cytosol)
   Genes: ecle:ECNIH2_03485 or ecle:ECNIH2_03490 or smag:AN936_04810

72. Dihydroorotase, EC 3.5.2.3
   N-Carbamoyl-L-aspartate + H+ <=> H2O + S-Dihydroorotate  (cytosol)
   Genes: ebg:FAI37_04185 or enx:NI40_008280

73. Atp:2'-Deoxy-5-Hydroxymethylcytidine-5'-Diphosphate Phosphotransferase, EC 2.7.4.6
   2'-Deoxy-5-hydroxymethylcytidine-5'-diphosphate + ATP <=> 2'-Deoxy-5-hydroxymethylcytidine-5'-triphosphate + ADP  (cytosol)
   Genes: enc:ECL_03860

74. ODCase, EC 4.1.1.23
   H+ + Orotidylic acid => CO2 + UMP  (cytosol)
   Genes: ekb:BFV64_12385